One subsystem of EMBL GEMs Arhodomonas aquaeolei DSM 8974, a genome-scale metabolic model of Arhodomonas aquaeolei DSM 8974: 13 reactions and 17 genes.
The model file names no subsystems; reactions are grouped by the subsystem or pathway that their identifiers have in BiGG, VMH, KEGG or MetaCyc, so a group may be only a fragment of its pathway.

1. Alanyl aminopeptidase (cys-gly), EC 3.4.13.18
   Cys-Gly + H2O => L-Cysteine + Glycine  (cytosol)
   Genes: WP_018716852.1 or WP_018717195.1 or WP_018717287.1

2. Cysteine synthase  Thiosulfate, EC 2.5.1.47, 2.5.1.49, 4.2.99.8
   O-Acetyl-L-serine + Reduced thioredoxin + Thiosulfate <=> Acetate + L-Cysteine + H+ + Sulfite + Oxidized thioredoxin  (cytosol)
   Genes: WP_018716531.1

3. Cysteine Desulfhydrase, EC 4.4.1.8
   L-Cysteine + H2O => Hydrogen sulfide + Ammonium + Pyruvate  (cytosol)
   Genes: WP_018718898.1

4. Cysteine synthase, EC 2.5.1.65
   O-Acetyl-L-serine + Hydrogen sulfide => Acetate + L-Cysteine + H+  (cytosol)
   Genes: WP_018716531.1 or WP_018718399.1

5. Cysteine desulfurase
   L-Cysteine => L-Alanine + Sulfur  (cytosol)
   Genes: WP_018717287.1

6. Cysteine synthase, EC 2.5.1.47, 2.5.1.65
   O-Acetyl-L-serine + Hydrogen sulfide => Acetate + L-Cysteine  (cytosol)
   Genes: WP_018716531.1

7. Sulfate adenyltransferase, EC 2.7.7.4
   ATP + GTP + H2O + Sulfate => Adenosine 5'-phosphosulfate + GDP + Phosphate + Diphosphate  (cytosol)
   Genes: WP_018719712.1

8. Adenylyl-sulfate kinase, EC 2.7.1.25
   Adenosine 5'-phosphosulfate + ATP => ADP + H+ + 3'-Phosphoadenylyl sulfate  (cytosol)
   Genes: WP_018719305.1

9. Phosphoadenylyl-sulfate reductase (thioredoxin), EC 1.8.4.8
   3'-Phosphoadenylyl sulfate + Reduced thioredoxin => 2 H+ + Adenosine 3',5'-bisphosphate + Sulfite + Oxidized thioredoxin  (cytosol)
   Genes: WP_018718137.1 or WP_018718418.1 or WP_018718946.1 or (WP_018717582.1 and WP_018718137.1) or (WP_018718137.1 and WP_018718946.1)

10. 3',5'-bisphosphate nucleotidase, EC 3.1.3.7
   H2O + Adenosine 3',5'-bisphosphate => AMP + Phosphate  (cytosol)
   Genes: WP_018718715.1

11. Phosphoadenylyl-sulfate reductase (glutaredoxin), EC 1.8.4.8
   Glutaredoxin (reduced) + 3'-Phosphoadenylyl sulfate => Glutaredoxin (oxidized) + 2 H+ + Adenosine 3',5'-bisphosphate + Sulfite  (cytosol)
   Genes: WP_018718137.1 or WP_018719282.1 or (WP_018718137.1 and WP_018719282.1)

12. Serine O-acetyltransferase, EC 2.3.1.30
   Acetyl-CoA + L-Serine <=> O-Acetyl-L-serine + CoA  (cytosol)
   Genes: WP_018716340.1 or WP_018717286.1

13. O-acetyl-L-serine sulfhydrylase, EC 2.5.1.47
   O-Acetyl-L-serine + Thiosulfate => Acetate + S-Sulfo-L-cysteine  (cytosol)
   Genes: WP_018716531.1 or WP_018717367.1

Subsystem: Cysteine Metabolism